Biotin biosynthesis in Corynebacterium occultum

Class: Cofactor biosynthesis. Proteins placed by automatic annotation (unreviewed entries).

Sub-pathway: biotin from 7,8-diaminononanoate
Step 2 of 2: biotin synthase (EC 2.8.1.6). Genes: bioB (COCCU_00500, A0A6B8WHR9)
  (4R,5S)-dethiobiotin + (sulfur carrier)-SH + 2 reduced [2Fe-2S]-[ferredoxin] + 2 S-adenosyl-L-methionine = (sulfur carrier)-H + biotin + 2 5'-deoxyadenosine + 2 L-methionine + 2 oxidized [2Fe-2S]-[ferredoxin] [RHEA:22060]
